Bacterial chemotaxis - Diaphorobacter limosus
KEGG pathway dls02030
Organism: Diaphorobacter limosus (Prokaryotes > Bacteria > Betaproteobacteria > Diaphorobacter)
Genes are placed on KEGG's reference pathway by orthology. The organism may not use every step.
Class: Cellular Processes > Cell motility

## Interactions and regulation (reference wiring, genes placed by orthology)
P4826_10025 [cheA] activates cheY/P4826_10030 [cheY] and P4826_10005 [cheB] by phosphorylation.
P4826_10005 [cheB] activates and inhibits P4826_04170 [mcp] group (P4826_04170 [mcp], P4826_08070 [mcp], P4826_12785 [mcp], P4826_13660 [mcp], P4826_14735 [mcp], P4826_14805 [mcp]) and P4826_03625 [aer]/P4826_14230 [aer] by demethylation.
P4826_03625 [aer]/P4826_14230 [aer] activates the complex of P4826_05305 [cheW]/P4826_10020 [cheW] + P4826_10025 [cheA].
P4826_04170 [mcp] group activates the complex of P4826_05305 [cheW]/P4826_10020 [cheW] + P4826_10025 [cheA].
cheY/P4826_10030 [cheY] acts indirectly on the complex of fliN + fliM + fliG.
The complex of fliN + fliM + fliG acts indirectly on the complex of motA + motB.
cheD activates P4826_04170 [mcp] group and P4826_03625 [aer]/P4826_14230 [aer].
P4826_10015 [cheR] activates and inhibits P4826_04170 [mcp] group and P4826_03625 [aer]/P4826_14230 [aer] by methylation.
P4826_10170 [cheZ] inhibits cheY/P4826_10030 [cheY] by dephosphorylation.
fliN inhibits cheY/P4826_10030 [cheY] by dephosphorylation.

## Genes
P4826_04170: methyl-accepting chemotaxis protein [K03406]
P4826_08070: methyl-accepting chemotaxis protein [K03406]
P4826_12785: methyl-accepting chemotaxis protein [K03406]
P4826_13660: methyl-accepting chemotaxis protein [K03406]
P4826_14735: methyl-accepting chemotaxis protein [K03406]
P4826_14805: methyl-accepting chemotaxis protein [K03406]
P4826_03625: methyl-accepting chemotaxis protein [K03776]
P4826_14230: methyl-accepting chemotaxis protein [K03776]
P4826_10025: chemotaxis protein CheW [K03407; EC 2.7.13.3]
P4826_05305: chemotaxis protein CheW [K03408]
P4826_10020: chemotaxis protein CheW [K03408]
P4826_10030: response regulator [K03413]
cheY (P4826_10165): (GenBank) chemotaxis response regulator CheY [K03413]
P4826_10170: protein phosphatase CheZ [K03414]
P4826_10005: chemotaxis response regulator protein-glutamate methylesterase [K03412; EC 3.1.1.61, 3.5.1.44]
cheD (P4826_10010): (GenBank) chemoreceptor glutamine deamidase CheD [K03411; EC 3.5.1.44]
P4826_10015: CheR family methyltransferase [K00575; EC 2.1.1.80]
fliG (P4826_10105): (GenBank) flagellar motor switch protein FliG [K02410]
fliM (P4826_10075): (GenBank) flagellar motor switch protein FliM [K02416]
fliN (P4826_10070): (GenBank) flagellar motor switch protein FliN [K02417]
motA (P4826_10155): (GenBank) flagellar motor stator protein MotA [K02556]
motB (P4826_10160): (GenBank) flagellar motor protein MotB [K02557]
